One subsystem of EMBL GEMs Endozoicomonas elysicola DSM 22380, a genome-scale metabolic model of Endozoicomonas elysicola DSM 22380: 3 reactions and 5 genes.
The model file names no subsystems; reactions are grouped by the subsystem or pathway that their identifiers have in BiGG, VMH, KEGG or MetaCyc, so a group may be only a fragment of its pathway.

- ATP + Coenzyme A + Hexadecanoate (n-C16:0) => AMP + Palmitoyl-CoA (n-C16:0CoA) + Diphosphate in the cytosol. Fatty acid  CoA ligase  hexadecanoate (EC 6.2.1.3), encoded by WP_020581360.1 or WP_020583735.1 or WP_020584469.1 or WP_020584470.1 or WP_020585085.1.
- ATP + Coenzyme A + Hexadecenoate (n-C16:1) => AMP + Hexadecenoyl-CoA (n-C16:1CoA) + Diphosphate in the cytosol. Fatty acid  CoA ligase  hexadecenoate, encoded by WP_020581360.1 or WP_020583735.1 or WP_020585085.1.
- ATP + Coenzyme A + Octadecenoate (n-C18:1) => AMP + Octadecenoyl-CoA (n-C18:1CoA) + Diphosphate in the cytosol. Fatty acid  CoA ligase  octadecenoate, encoded by WP_020581360.1 or WP_020583735.1 or WP_020585085.1.

Subsystem: Fatty acid activation